Photosynthesis > photophosphorylation > cytochrome b6/f complex > assembly > DAC factor
Arabidopsis thaliana, MapMan bin assignment (Mercator4 X4, Ensembl Plants 39)

Identifier: 1.1.2.9.6
Parent bin: Photosynthesis > photophosphorylation > cytochrome b6/f complex > assembly

Genes assigned to this bin (1):
- DAC (uncharacterized protein)
